Sulfur metabolism in Streptomyces sulphureus DSM 40104
Subsystem of EMBL GEMs Streptomyces sulphureus DSM 40104, a genome-scale metabolic model of Streptomyces sulphureus DSM 40104. It holds 3 reactions and 3 genes.
The model file names no subsystems; reactions are grouped by the subsystem or pathway that their identifiers have in BiGG, VMH, KEGG or MetaCyc, so a group may be only a fragment of its pathway.

1. Aminoacetaldehyde oxidation
   Aminoacetaldehyde + H2O + Nicotinamide adenine dinucleotide => Glycine + 2 H+ + Nicotinamide adenine dinucleotide - reduced  (cytosol)
   Genes: WP_019544665.1

2. MSHAMID
   H2O + Bimane conjugated mycothiol (mtb) => 1D-myo-inositol 2-deoxy-D-glucopyranoside + Acetyl-cystine-bimane  (cytosol)
   Genes: WP_026328221.1

3. Mycothiol synthase
   Acetyl-CoA + Cys-1D-myo-inositol 2-deoxy-D-glucopyranoside => Coenzyme A + Mycothiol (reduced)  (cytosol)
   Genes: WP_026328772.1

Genes: WP_019544665.1, WP_026328221.1, WP_026328772.1